Organism: Salinisphaera orenii subsp. orenii MK-B5. Proteins placed by automatic annotation (unreviewed entries).

Sub-pathway: L-ectoine from L-aspartate 4-semialdehyde
Step 1 of 3: diaminobutyrate--2-oxoglutarate transaminase (EC 2.6.1.76). Genes: SAOR_04300 (A0A423PTV0)
  L-2,4-diaminobutanoate + 2-oxoglutarate = L-aspartate 4-semialdehyde + L-glutamate [RHEA:11160]
Step 2 of 3: diaminobutyrate acetyltransferase (EC 2.3.1.178). Genes: ectA (SAOR_04305, A0A423PTS4)
  L-2,4-diaminobutanoate + acetyl-CoA = (2S)-4-acetamido-2-aminobutanoate + CoA + H(+) [RHEA:16901]
Step 3 of 3: ectoine synthase (EC 4.2.1.108). Genes: SAOR_16290 (A0A423PEB8), ectC (SAOR_04295, A0A423PTT1)
  (2S)-4-acetamido-2-aminobutanoate = L-ectoine + H2O [RHEA:17281]

Pathway: ectoine biosynthesis (amine and polyamine biosynthesis) in Salinisphaera orenii subsp. orenii MK-B5.
